One subsystem of AGORA2 Acidobacterium ailaaui PMMR2, a genome-scale metabolic model of Acidobacterium ailaaui PMMR2, version 2.01: 4 reactions and 7 genes.

reaction | equation | compartment | EC | gene rule | PMID
Sulfate adenyltransferase | ATP + GTP + H2O + sulfate => 5-adenylyl sulfate(2-) + GDP + phosphate + Diphosphate | cytosol | 2.7.7.4 | N655_RS0115430 and N655_RS19395 | -
sulfite reductase (NADPH2) | 3 H2O + Hydrogen sulfide + 3 NADP+ <=> 5 H+ + 3 NADPH + Sulfite | cytosol | 1.8.2.2 | unknown gene and N655_RS0116125 | -
AMP,sulfite:thioredoxin-disulfide oxidoreductase(adenosine-5-phosphosulfate-forming) | H2O + Phosphoadenosine phosphosulfate + Reduced thioredoxin => AMP + 2 H+ + phosphate + Sulfite + Oxidized thioredoxin | cytosol | 1.8.4.10 | N655_RS0115420 and N655_RS0115420 | -
Thioredoxin reductase (EC 1.8.1.9) | H+ + NADPH + Oxidized thioredoxin <=> NADP+ + Reduced thioredoxin | cytosol | 1.8.1.9 | N655_RS0103890 or N655_RS0105610 or N655_RS0112160 | -

Subsystem: Sulfur metabolism